Galactose metabolism in Gadus morhua

Class: Carbohydrate metabolism. Proteins placed by automatic annotation (unreviewed entries).

Member: aldose 1-epimerase (EC 5.1.3.3). Genes: galm (A0A8C4YX58)
  alpha-D-glucose = beta-D-glucose [RHEA:10264]
  alpha-D-galactose = beta-D-galactose [RHEA:28675]
Member: UDP-glucose--hexose-1-phosphate uridylyltransferase (EC 2.7.7.12). Genes: galt (A0A8C4Z323)
  alpha-D-galactose 1-phosphate + UDP-alpha-D-glucose = alpha-D-glucose 1-phosphate + UDP-alpha-D-galactose [RHEA:13989]
Member: UDP-glucose 4-epimerase (EC 5.1.3.2); UDP-N-acetylglucosamine 4-epimerase (EC 5.1.3.7). Genes: gale (A0A8C4ZRK2)
  UDP-alpha-D-glucose = UDP-alpha-D-galactose [RHEA:22168]
  UDP-N-acetyl-alpha-D-glucosamine = UDP-N-acetyl-alpha-D-galactosamine [RHEA:20517]
Member: aldose 1-epimerase (EC 5.1.3.3). Genes: galm (A0A8C4ZX49)
  alpha-D-galactose = beta-D-galactose [RHEA:28675]
